Organism: Salinimonas marina. Proteins placed by automatic annotation (unreviewed entries).

Member: dTDP-4-dehydrorhamnose 3,5-epimerase (EC 5.1.3.13). Genes: rfbC (IT774_01875, A0A7S9DY12)
  dTDP-4-dehydro-6-deoxy-alpha-D-glucose = dTDP-4-dehydro-beta-L-rhamnose [RHEA:16969]
Member: dTDP-4-dehydrorhamnose reductase (EC 1.1.1.133). Genes: rfbD (IT774_01880, A0A7S9DY76)
  dTDP-beta-L-rhamnose + NADP(+) = dTDP-4-dehydro-beta-L-rhamnose + NADPH + H(+) [RHEA:21796]

Pathway: dTDP-L-rhamnose biosynthesis (carbohydrate biosynthesis) in Salinimonas marina.
